D-glucarate degradation in Trinickia caryophylli

Class: Carbohydrate acid metabolism. Proteins placed by automatic annotation (unreviewed entries).

Sub-pathway: 2,5-dioxopentanoate from D-glucarate
Step 1 of 2: glucarate dehydratase (EC 4.2.1.40). Genes: SAMN06295900_12013 (A0A1X7H0K7)
  D-glucarate = 5-dehydro-4-deoxy-D-glucarate + H2O [RHEA:14573]
Step 2 of 2: 5-dehydro-4-deoxyglucarate dehydratase (EC 4.2.1.41). Genes: SAMN06295900_12017 (A0A1X7H199)
  5-dehydro-4-deoxy-D-glucarate + H(+) = 2,5-dioxopentanoate + CO2 + H2O [RHEA:24608]
